One subsystem of 2795027.4 (emmamglass/ProbioticsAndWomensHealth), a genome-scale metabolic model of Capnocytophaga periodontitidis: 10 reactions and 11 genes.
The model file names no subsystems; reactions are grouped by the subsystem or pathway that their identifiers have in BiGG, VMH, KEGG or MetaCyc, so a group may be only a fragment of its pathway.
Identifiers like pgb:H744_1c1221 are KEGG genes, often of other species, which seem to stand in for this genome's matching genes.

1. GTP 7,8-8,9-dihydrolase (diphosphate-forming), EC 3.5.4.25
   3 H2O + GTP -> Formate + 2,5-Diamino-6-(5'-phosphoribosylamino)-4-pyrimidineone + PPi + 3 H+  (cytosol)
   Genes: pgb:H744_1c1221 or capn:CBG49_09365 or arn:CGK93_10245

2. 2,5-Diamino-6-hydroxy-4-(5-phosphoribosylamino)-pyrimidine 2-aminohydrolase, EC 3.5.4.26
   H2O + H+ + 2,5-Diamino-6-(5'-phosphoribosylamino)-4-pyrimidineone -> 5-Amino-6--5-phosphoribosylaminouracil + NH3  (cytosol)
   Genes: capn:CBG49_04260

3. 5-Amino-6-(5-Phosphoribitylamino)Uracil:Nadp+ 1'-Oxidoreductase, EC 1.1.1.193
   5-Amino-6--5-phosphoribitylaminouracil + NADP <-> NADPH + H+ + 5-Amino-6--5-phosphoribosylaminouracil  (cytosol)
   Genes: capn:CBG49_04260

4. 3,4-Dihydroxy-2-butanone 4-phosphate synthase, EC 4.1.99.12
   D-Ribulose5-phosphate -> Formate + H+ + 3-4-dihydroxy-2-butanone4-phosphate  (cytosol)
   Genes: capn:CBG49_09365

5. 5-amino-6-(D-ribitylamino)uracil butanedionetransferase, EC 2.5.1.78
   3-4-dihydroxy-2-butanone4-phosphate + 4--1-D-Ribitylamino-5-aminouracil -> 2 H2O + Phosphate + H+ + 6-7-Dimethyl-8--1-D-ribityllumazine  (cytosol)
   Genes: capn:CBG49_06315

6. 6,7-Dimethyl-8-(1-D-ribityl)lumazine:6,7-dimethyl-8-(1-D-ribityl), EC 2.5.1.9
   2 6-7-Dimethyl-8--1-D-ribityllumazine + H+ -> Riboflavin + 4--1-D-Ribitylamino-5-aminouracil  (cytosol)
   Genes: capn:CBG49_06185

7. ATP:riboflavin 5'-phosphotransferase, EC 2.7.1.26
   ATP + Riboflavin <-> FMN + ADP  (cytosol)
   Genes: sbr:SY1_23010 or capn:CBG49_12245

8. ATP:FMN adenylyltransferase, EC 2.7.7.2
   ATP + FMN -> FAD + PPi  (cytosol)
   Genes: sbr:SY1_23010 or capn:CBG49_12245

9. Fmn Hydrolase, EC 3.1.3.-, 3.1.3.102, 3.1.3.2
   H2O + FMN -> Phosphate + H+ + Riboflavin  (cytosol)
   Genes: capn:CBG49_02710 or fre:Franean1_2832

10. 5-amino-6-(5-phosphoribitylamino)uracil phosphatase, EC 3.1.3.-, 3.1.3.104
   H2O + 5-Amino-6--5-phosphoribitylaminouracil -> Phosphate + 4--1-D-Ribitylamino-5-aminouracil  (cytosol)
   Genes: bst:GYO_1416 or fre:Franean1_2832

Subsystem: Riboflavin metabolism